(R)-pantothenate biosynthesis in Neptunomonas qingdaonensis

Class: Cofactor biosynthesis. Proteins placed by automatic annotation (unreviewed entries).

Sub-pathway: (R)-pantoate from 3-methyl-2-oxobutanoate
Step 1 of 2: 3-methyl-2-oxobutanoate hydroxymethyltransferase (EC 2.1.2.11). Genes: panB (SAMN05216175_12028, A0A1I2VWI3)
  (6R)-5,10-methylene-5,6,7,8-tetrahydrofolate + 3-methyl-2-oxobutanoate + H2O = 2-dehydropantoate + (6S)-5,6,7,8-tetrahydrofolate [RHEA:11824]
Step 2 of 2: 2-dehydropantoate 2-reductase (EC 1.1.1.169). Genes: SAMN05216175_1032 (A0A1I2NMD8)
  (R)-pantoate + NADP(+) = 2-dehydropantoate + NADPH + H(+) [RHEA:16233]

Sub-pathway: (R)-pantothenate from (R)-pantoate and beta-alanine
Step 1 of 1: pantoate--beta-alanine ligase (AMP-forming) (EC 6.3.2.1). Genes: panC (SAMN05216175_12027, A0A1I2VWP6)
  (R)-pantoate + beta-alanine + ATP = (R)-pantothenate + AMP + diphosphate + H(+) [RHEA:10912]
